Nicotinate and nicotinamide metabolism in unclassified Blautia (metagenomic species pangenome msp_1718)
Subsystem of Gut microbiome atlas model msp_1718, a genome-scale metabolic model of unclassified Blautia (metagenomic species pangenome msp_1718). It holds 14 reactions.
The model file names no subsystems; reactions are grouped by the subsystem or pathway that their identifiers have in BiGG, VMH, KEGG or MetaCyc, so a group may be only a fragment of its pathway.

- NAD + NADPH <-> NADH + NADP in the cytosol. NADPH:NAD+ oxidoreductase (B-specific) (EC 1.6.1.1, 1.6.1.2), no gene assigned.
- ATP + Nicotinamide ribonucleotide <-> NAD + PPi in the cytosol. ATP:nicotinamide-nucleotide adenylyltransferase (EC 2.7.7.1, 2.7.7.18), no gene assigned.
- O2 + L-Aspartate -> H2O2 + H+ + Iminoaspartate in the cytosol. L-aspartate oxidase (EC 1.4.3.16), no gene assigned.
- Glycerone-phosphate + Iminoaspartate -> 2 H2O + Phosphate + H+ + Quinolinate in the cytosol. quinolinate synthase (EC 2.5.1.72), no gene assigned.
- CO2 + PPi + Nicotinate ribonucleotide <-> 2 H+ + PRPP + Quinolinate in the cytosol. Nicotinate-nucleotide:pyrophosphate phosphoribosyltransferase (EC 2.4.2.19), no gene assigned.
- PPi + Nicotinate ribonucleotide <-> H+ + PRPP + Niacin in the cytosol. Nicotinate D-ribonucleotide:pyrophosphate phosphoribosyltransferase (EC 2.4.2.11), no gene assigned.
- NADPH + H+ + 6-Hydroxynicotinate -> H2O + NADP + Niacin in the cytosol. nicotinate:NADP+ 6-oxidoreductase (hydroxylating) (EC 1.17.1.5), no gene assigned.
- H2O + Nicotinamide ribonucleotide -> Phosphate + H+ + N-Ribosylnicotinamide in the cytosol. Nicotinamide ribonucleotide phosphohydrolase (EC 3.1.3.5), no gene assigned.
- H2O + N-Ribosylnicotinamide -> H+ + D-Ribose + Nicotinamide in the cytosol. N-Ribosylnicotinamide ribohydrolase (EC 3.2.2.1), no gene assigned.
- H2O + Nicotinamide -> NH3 + Niacin in the cytosol. Nicotinamide amidohydrolase (EC 3.5.1.19), no gene assigned.
- ATP + Nicotinate ribonucleotide <-> PPi + Deamido-NAD in the cytosol. ATP:nicotinamide-nucleotide adenylyltransferase (EC 2.7.7.1, 2.7.7.18), no gene assigned.
- H2O + ATP + L-Glutamine + Deamido-NAD -> NAD + PPi + AMP + L-Glutamate in the cytosol. Deamido-NAD+:L-glutamine amido-ligase (AMP-forming) (EC 6.3.5.1), no gene assigned.
- 2,3-Dimethylmalate <-> H2O + Dimethylmaleic acid in the cytosol. 2,3-Dimethylmalate hydro-lyase (EC 4.2.1.85), no gene assigned.
- H2O + Nicotinate ribonucleotide -> Phosphate + H+ + Nicotinate D-ribonucleoside in the cytosol. Nicotinate D-ribonucleotide phosphohydrolase (EC 3.1.3.5), no gene assigned.